# Exopolysaccharide biosynthesis - Burkholderia orbicola
KEGG pathway bcm00543
Organism: Burkholderia orbicola (Prokaryotes > Bacteria > Betaproteobacteria > Burkholderia)
Genes are placed on KEGG's reference pathway by orthology. The organism may not use every step.
Class: Metabolism > Glycan biosynthesis and metabolism

Extracellular polysaccharides or exopolysaccharides (EPS) are diverse macromolecules synthesized by microorganisms and secreted into the surrounding environment. Major parts of biofilms for bacterial communities are formed by exopolysaccharides, such as colonic acid, alginate, Psl polysaccharide, poly-N-acetyl-glucosamine and vibrio polysaccharide. Other examples of EPSs include amylovoran and stewartan in plant-pathogenic bacteria, as well as industrially used xanthan.

## Genes
Bcenmc03_3421: glycosyl transferase family 2 [K11936; EC 2.4.1.-]
Bcenmc03_2102: serine O-acetyltransferase [K00640; EC 2.3.1.30]
Bcenmc03_4004: Serine O-acetyltransferase [K00640; EC 2.3.1.30]
Bcenmc03_4482: Serine O-acetyltransferase [K00640; EC 2.3.1.30]
